FMN biosynthesis in Sutterella wadsworthensis 2_1_59BFAA

Class: Cofactor biosynthesis. Proteins placed by automatic annotation (unreviewed entries).

Sub-pathway: FMN from riboflavin (ATP route)
Step 1 of 1: riboflavin kinase (EC 2.7.1.26); FAD synthase (EC 2.7.7.2). Genes: HMPREF9465_01489 (K1KGJ5)
  riboflavin + ATP = FMN + ADP + H(+) [RHEA:14357]
  FMN + ATP + H(+) = FAD + diphosphate [RHEA:17237]
